Pathway: Porphyrin metabolism - Pseudomonas luteola
KEGG pathway plul00860
Organism: Pseudomonas luteola (Prokaryotes > Bacteria > other Gammaproteobacteria > Pseudomonas)
Projected from a reference pathway through KEGG orthologs, so not all of it need apply to this organism.
Class: Metabolism > Metabolism of cofactors and vitamins

Heme biosynthesis, plants and bacteria, glutamate => heme (module M00121, complete in this genome)
Step 1: L-Glutamate => L-Glutamyl-tRNA(Glu). tRNA(Glu) + L-Glutamate + ATP <=> L-Glutamyl-tRNA(Glu) + Diphosphate + AMP (R05578, EC 6.1.1.17). Catalysed by glutamyl-tRNA synthetase: FOB45_17485.
Step 2: L-Glutamyl-tRNA(Glu) => (S)-4-Amino-5-oxopentanoate. L-Glutamyl-tRNA(Glu) + NADPH + H+ <=> (S)-4-Amino-5-oxopentanoate + tRNA(Glu) + NADP+ (R04109, EC 1.2.1.70). Catalysed by glutamyl-tRNA reductase: FOB45_08895.
Step 3: (S)-4-Amino-5-oxopentanoate => 5-Aminolevulinate. 5-Aminolevulinate <=> (S)-4-Amino-5-oxopentanoate (R02272, EC 5.4.3.8). Catalysed by glutamate-1-semialdehyde 2,1-aminomutase: hemL (FOB45_21405), FOB45_24960.
Step 4: 5-Aminolevulinate => Porphobilinogen. 2 5-Aminolevulinate <=> Porphobilinogen + 2 H2O (R00036, EC 4.2.1.24). Catalysed by porphobilinogen synthase: hemB (FOB45_05310), hemB (FOB45_23550).
Step 5: Porphobilinogen => Hydroxymethylbilane. 4 Porphobilinogen + H2O <=> Hydroxymethylbilane + 4 Ammonia (R00084, EC 2.5.1.61). Catalysed by hydroxymethylbilane synthase: hemC (FOB45_24300).
Step 6: Hydroxymethylbilane => Uroporphyrinogen III. Hydroxymethylbilane <=> Uroporphyrinogen III + H2O (R03165, EC 4.2.1.75). Catalysed by uroporphyrinogen-III synthase: FOB45_24295.
Step 7: Uroporphyrinogen III => Coproporphyrinogen III. Uroporphyrinogen III <=> Coproporphyrinogen III + 4 CO2 (R03197, EC 4.1.1.37). Catalysed by uroporphyrinogen decarboxylase: hemE (FOB45_21790).
Step 8: Coproporphyrinogen III => Protoporphyrinogen IX. Coproporphyrinogen III + Oxygen <=> Protoporphyrinogen IX + 2 CO2 + 2 H2O (R03220, EC 1.3.3.3). Catalysed by coproporphyrinogen III oxidase: hemF (FOB45_25155). Alternatively: Coproporphyrinogen III + 2 S-Adenosyl-L-methionine <=> Protoporphyrinogen IX + 2 CO2 + 2 L-Methionine + 2 5'-Deoxyadenosine (R06895, EC 1.3.98.3). Catalysed by oxygen-independent coproporphyrinogen III oxidase: hemN (FOB45_12985).
Step 9: Protoporphyrinogen IX => Protoporphyrin. Protoporphyrinogen IX + 3 Acceptor <=> Protoporphyrin + 3 Reduced acceptor (R12605, EC 1.3.99.-). Catalysed by protoporphyrinogen IX oxidase: FOB45_03100, hemJ (FOB45_07250).
Step 10: Protoporphyrin => Heme. Protoporphyrin + Fe2+ <=> Heme + 2 H+ (R00310, EC 4.98.1.1). Catalysed by protoporphyrin/coproporphyrin ferrochelatase: FOB45_08950.

Cobalamin biosynthesis, cobyrinate a,c-diamide => cobalamin (module M00122, complete in this genome)
Step 1: Cob(II)yrinate a,c diamide => Adenosyl cobyrinate a,c diamide. 2 ATP + 2 Cob(II)yrinate a,c diamide + [Reduced NADPH---hemoprotein reductase] <=> 2 Triphosphate + 2 Adenosyl cobyrinate a,c diamide + [Oxidized NADPH---hemoprotein reductase] (R12184, EC 2.5.1.17). Catalysed by cob(I)alamin adenosyltransferase: FOB45_10455; cob(I)alamin adenosyltransferase: cobO (FOB45_13285).
Step 2: Adenosyl cobyrinate a,c diamide => Adenosyl cobyrinate hexaamide. Adenosyl cobyrinate a,c diamide + 4 L-Glutamine + 4 ATP + 4 H2O <=> Adenosyl cobyrinate hexaamide + 4 L-Glutamate + 4 Orthophosphate + 4 ADP (R05225, EC 6.3.5.10). Catalysed by adenosylcobyric acid synthase: FOB45_13310.
Step 3: Adenosyl cobyrinate hexaamide => Adenosyl cobinamide. ATP + Adenosyl cobyrinate hexaamide + (R)-1-Aminopropan-2-ol <=> ADP + Orthophosphate + Adenosyl cobinamide (R07302, EC 6.3.1.10). Catalysed by cobalamin biosynthesis protein CobC: FOB45_13305; adenosylcobinamide-phosphate synthase: FOB45_13300.
Step 4: Adenosyl cobinamide => Adenosyl cobinamide phosphate. Adenosyl cobinamide + ATP <=> Adenosyl cobinamide phosphate + ADP (R05221, EC 2.7.1.156). Catalysed by adenosylcobinamide kinase / adenosylcobinamide-phosphate guanylyltransferase: cobU (FOB45_13315). Alternatively: Adenosyl cobinamide + GTP <=> Adenosyl cobinamide phosphate + GDP (R06558, EC 2.7.1.156). Catalysed by adenosylcobinamide kinase / adenosylcobinamide-phosphate guanylyltransferase: cobU.
* Alternative to steps 3-4: Adenosyl cobyrinate hexaamide => Adenosyl cobinamide phosphate. Adenosyl cobyrinate hexaamide + D-1-Aminopropan-2-ol O-phosphate + ATP <=> Adenosyl cobinamide phosphate + ADP + Orthophosphate (R06529, EC 6.3.1.10). Catalysed by cobalamin biosynthesis protein CobC: FOB45_13305; adenosylcobinamide-phosphate synthase: FOB45_13300.
Step 5: Adenosyl cobinamide phosphate => Adenosine-GDP-cobinamide. Adenosyl cobinamide phosphate + GTP <=> Adenosine-GDP-cobinamide + Diphosphate (R05222, EC 2.7.7.62). Catalysed by adenosylcobinamide kinase / adenosylcobinamide-phosphate guanylyltransferase: cobU.
Step 6: New starting compound: Dimethylbenzimidazole => N1-(5-Phospho-alpha-D-ribosyl)-5,6-dimethylbenzimidazole. Nicotinate D-ribonucleotide + Dimethylbenzimidazole <=> Nicotinate + N1-(5-Phospho-alpha-D-ribosyl)-5,6-dimethylbenzimidazole + H+ (R04148, EC 2.4.2.21). Catalysed by nicotinate-nucleotide--dimethylbenzimidazole phosphoribosyltransferase: cobT (FOB45_13320).
Step 7: N1-(5-Phospho-alpha-D-ribosyl)-5,6-dimethylbenzimidazole => alpha-Ribazole. N1-(5-Phospho-alpha-D-ribosyl)-5,6-dimethylbenzimidazole + H2O <=> alpha-Ribazole + Orthophosphate (R04594, EC 3.1.3.73). Catalysed by alpha-ribazole phosphatase: cobC (FOB45_13325).
Step 8: Adenosine-GDP-cobinamide + alpha-Ribazole => Cobamide coenzyme. Cobamide coenzyme + GMP <=> Adenosine-GDP-cobinamide + alpha-Ribazole (R05223, EC 2.7.8.26). Catalysed by adenosylcobinamide-GDP ribazoletransferase: FOB45_13330.

Siroheme biosynthesis, glutamyl-tRNA => siroheme (module M00846, complete in this genome)
Step 1: L-Glutamyl-tRNA(Glu) => (S)-4-Amino-5-oxopentanoate. Reaction R04109 (FOB45_08895), as in step 2 of module M00121.
Step 2: (S)-4-Amino-5-oxopentanoate => 5-Aminolevulinate. Reaction R02272 (hemL, FOB45_24960), as in step 3 of module M00121.
Step 3: 5-Aminolevulinate => Porphobilinogen. Reaction R00036 (hemB), as in step 4 of module M00121.
Step 4: Porphobilinogen => Hydroxymethylbilane. Reaction R00084 (hemC), as in step 5 of module M00121.
Step 5: Hydroxymethylbilane => Uroporphyrinogen III. Reaction R03165 (FOB45_24295), as in step 6 of module M00121.
Step 6: Uroporphyrinogen III => Precorrin 2. 2 S-Adenosyl-L-methionine + Uroporphyrinogen III <=> 2 S-Adenosyl-L-homocysteine + Precorrin 2 (R03194, EC 2.1.1.107). Catalysed by uroporphyrin-III C-methyltransferase / precorrin-2 dehydrogenase / sirohydrochlorin ferrochelatase: cobA (FOB45_13755); uroporphyrin-III C-methyltransferase: cobA (FOB45_12010); uroporphyrin-III C-methyltransferase: FOB45_24290.
Step 7: Precorrin 2 => Sirohydrochlorin. Precorrin 2 + NAD+ <=> Sirohydrochlorin + NADH + H+ (R03947, EC 1.3.1.76). Catalysed by uroporphyrin-III C-methyltransferase / precorrin-2 dehydrogenase / sirohydrochlorin ferrochelatase: cobA.
Step 8: Sirohydrochlorin => Siroheme. Siroheme + 2 H+ <=> Fe2+ + Sirohydrochlorin (R02864, EC 4.99.1.4). Catalysed by uroporphyrin-III C-methyltransferase / precorrin-2 dehydrogenase / sirohydrochlorin ferrochelatase: cobA.

Cobalamin biosynthesis, anaerobic, uroporphyrinogen III => sirohydrochlorin => cobyrinate a,c-diamide (module M00924, partly present)
Step 1: Uroporphyrinogen III => Precorrin 2. Reaction R03194 (cobA, FOB45_24290), as in step 6 of module M00846.
Step 2: Precorrin 2 => Sirohydrochlorin. Reaction R03947 (cobA), as in step 7 of module M00846.
Step 3: Sirohydrochlorin => Cobalt-sirohydrochlorin. Sirohydrochlorin + Cobalt ion <=> Cobalt-sirohydrochlorin + 2 H+ (R05807, EC 4.99.1.3). Catalysed by sirohydrochlorin cobaltochelatase: FOB45_16695.
Step 4: Cobalt-sirohydrochlorin => Cobalt-factor III. Cobalt-sirohydrochlorin + S-Adenosyl-L-methionine <=> Cobalt-factor III + S-Adenosyl-L-homocysteine (R05808, EC 2.1.1.151). Catalysed by precorrin-2/cobalt-factor-2 C20-methyltransferase: cobI (FOB45_16710).
Step 5: Cobalt-factor III => Cobalt-precorrin 4. S-Adenosyl-L-methionine + Cobalt-factor III + Reduced acceptor <=> S-Adenosyl-L-homocysteine + Cobalt-precorrin 4 + Acceptor (R11580, EC 2.1.1.272). Catalysed by precorrin-3B C17-methyltransferase / cobalt-factor III methyltransferase: cobJ (FOB45_16720).
Step 6: Cobalt-precorrin 4 => Cobalt-precorrin 5A. Cobalt-precorrin 4 + S-Adenosyl-L-methionine <=> Cobalt-precorrin 5A + S-Adenosyl-L-homocysteine (R05810, EC 2.1.1.271). Catalysed by precorrin-4/cobalt-precorrin-4 C11-methyltransferase: cobM (FOB45_16725).
Step 7: Cobalt-precorrin 5A => Cobalt-precorrin 5B. Cobalt-precorrin 5A + H2O <=> Cobalt-precorrin 5B + Acetaldehyde (R07772, EC 3.7.1.12). Catalysed by cobalt-precorrin 5A hydrolase: FOB45_16715.
Step 8: Cobalt-precorrin 5B => Cobalt-precorrin 6. Cobalt-precorrin 5B + S-Adenosyl-L-methionine <=> Cobalt-precorrin 6 + S-Adenosyl-L-homocysteine (R07773, EC 2.1.1.195). Catalysed by cobalt-precorrin-5B (C1)-methyltransferase: FOB45_16730.
Step 9: Cobalt-precorrin 6 => Cobalt-dihydro-precorrin 6. Cobalt-precorrin 6 + NADH + H+ <=> Cobalt-dihydro-precorrin 6 + NAD+ (R05812, EC 1.3.1.106). Catalysed by precorrin-6A/cobalt-precorrin-6A reductase: FOB45_16735.
Step 10: Cobalt-dihydro-precorrin 6 => Cobalt-precorrin 7. Cobalt-dihydro-precorrin 6 + S-Adenosyl-L-methionine <=> Cobalt-precorrin 7 + S-Adenosyl-L-homocysteine + CO2 (R07774, EC 2.1.1.196). Catalysed by precorrin-6B C5,15-methyltransferase / cobalt-precorrin-6B C5,C15-methyltransferase: cbiE (FOB45_16705).
Step 11: Cobalt-precorrin 7 => Cobalt-precorrin 8. Cobalt-precorrin 7 + S-Adenosyl-L-methionine <=> Cobalt-precorrin 8 + S-Adenosyl-L-homocysteine (R07775, EC 2.1.1.289). Catalysed by precorrin-6B C5,15-methyltransferase / cobalt-precorrin-6B C5,C15-methyltransferase: cbiE.
Step 12: Cobalt-precorrin 8 <=> Cobyrinate (R05814, EC 5.4.99.60). Catalysed by precorrin-8X/cobalt-precorrin-8 methylmutase: FOB45_16700.
Step 13: Cobyrinate => Cob(II)yrinate a,c diamide. Cobyrinate + 2 L-Glutamine + 2 ATP + 2 H2O <=> Cob(II)yrinate a,c diamide + 2 L-Glutamate + 2 ADP + 2 Orthophosphate (R05815, EC 6.3.5.11). Catalysed by cobyrinic acid a,c-diamide synthase: FOB45_13290.

Cobalamin biosynthesis, aerobic, uroporphyrinogen III => precorrin 2 => cobyrinate a,c-diamide (module M00925, partly present)
Step 1: Uroporphyrinogen III => Precorrin 2. Reaction R03194 (cobA, FOB45_24290), as in step 6 of module M00846.
Step 2: Precorrin 2 => Precorrin 3A. S-Adenosyl-L-methionine + Precorrin 2 <=> S-Adenosyl-L-homocysteine + Precorrin 3A + H+ (R03948, EC 2.1.1.130). Catalysed by precorrin-2/cobalt-factor-2 C20-methyltransferase: cobI.
Step 3: Precorrin 3A => Precorrin 3B. Reaction R05217. No gene is listed for this step.
Step 4: Precorrin 3B => Precorrin 4. S-Adenosyl-L-methionine + Precorrin 3B <=> S-Adenosyl-L-homocysteine + Precorrin 4 (R05180, EC 2.1.1.131). Catalysed by precorrin-3B C17-methyltransferase / cobalt-factor III methyltransferase: cobJ.
Step 5: Precorrin 4 => Precorrin 5. S-Adenosyl-L-methionine + Precorrin 4 <=> S-Adenosyl-L-homocysteine + Precorrin 5 (R05181, EC 2.1.1.133). Catalysed by precorrin-4/cobalt-precorrin-4 C11-methyltransferase: cobM.
Step 6: Precorrin 5 => Precorrin 6X. Reaction R05219. No gene is listed for this step.
Step 7: Precorrin 6X => Precorrin 6Y. Precorrin 6Y + NADP+ <=> Precorrin 6X + NADPH + H+ (R05150, EC 1.3.1.54). Catalysed by precorrin-6A/cobalt-precorrin-6A reductase: FOB45_16735.
Step 8: Precorrin 6Y => Precorrin 8X. 2 S-Adenosyl-L-methionine + Precorrin 6Y <=> 2 S-Adenosyl-L-homocysteine + Precorrin 8X + CO2 (R05149, EC 2.1.1.132). Catalysed by precorrin-6B C5,15-methyltransferase / cobalt-precorrin-6B C5,C15-methyltransferase: cbiE.
Step 9: Precorrin 8X <=> Hydrogenobyrinate (R05177, EC 5.4.99.61). Catalysed by precorrin-8X/cobalt-precorrin-8 methylmutase: FOB45_16700.
Step 10: Hydrogenobyrinate => Hydrogenobyrinate a,c diamide. Hydrogenobyrinate + 2 L-Glutamine + 2 ATP + 2 H2O <=> Hydrogenobyrinate a,c diamide + 2 Orthophosphate + 2 L-Glutamate + 2 ADP (R05224, EC 6.3.5.9). Catalysed by cobyrinic acid a,c-diamide synthase: FOB45_13290.
Step 11: Hydrogenobyrinate a,c diamide => Cob(II)yrinate a,c diamide. Hydrogenobyrinate a,c diamide + Cobalt ion + ATP + H2O <=> Cob(II)yrinate a,c diamide + Orthophosphate + ADP + H+ (R05227, EC 6.6.1.2). Catalysed by cobaltochelatase CobN: cobN (FOB45_16675); cobaltochelatase CobS: FOB45_00675, FOB45_02295.

Further reactions
* Coproporphyrin III => Fe-coproporphyrin III. Fe-coproporphyrin III + 2 H+ <=> Coproporphyrin III + Fe2+ (R11329, EC 4.99.1.9). Catalysed by protoporphyrin/coproporphyrin ferrochelatase: FOB45_08950.
* Cob(I)yrinate a,c diamide => Adenosyl cobyrinate a,c diamide. Cob(I)yrinate a,c diamide + ATP <=> Adenosyl cobyrinate a,c diamide + Triphosphate (R05220, EC 2.5.1.17). Catalysed by cob(I)alamin adenosyltransferase: FOB45_10455; cob(I)alamin adenosyltransferase: cobO.
* Uroporphyrinogen I => Coproporphyrinogen I. Uroporphyrinogen I <=> Coproporphyrinogen I + 4 CO2 (R04972, EC 4.1.1.37). Catalysed by uroporphyrinogen decarboxylase: hemE.
* Protoporphyrin => Magnesium protoporphyrin. ATP + Protoporphyrin + Magnesium cation + H2O <=> ADP + Orthophosphate + Magnesium protoporphyrin + 2 H+ (R03877, EC 6.6.1.1). Catalysed by magnesium chelatase subunit I: FOB45_16670.
* Fe2+ => Fe3+. Oxygen + 4 Fe2+ + 4 H+ <=> 4 Fe3+ + 2 H2O (R00078, EC 1.16.3.1). Catalysed by bacterioferritin: bfr (FOB45_17920), bfr (FOB45_09335), FOB45_12875.
* Heme => Heme O. Heme + H2O + trans,trans-Farnesyl diphosphate <=> Heme O + Diphosphate (R07411, EC 2.5.1.141). Catalysed by heme o synthase: cyoE (FOB45_18690).
* Cob(I)alamin => Cobamide coenzyme. ATP + Cob(I)alamin <=> Triphosphate + Cobamide coenzyme (R01492, EC 2.5.1.17). Catalysed by cob(I)alamin adenosyltransferase: FOB45_10455; cob(I)alamin adenosyltransferase: cobO.
* Cobinamide => Adenosyl cobinamide. ATP + Cobinamide <=> Triphosphate + Adenosyl cobinamide (R07268, EC 2.5.1.17). Catalysed by cob(I)alamin adenosyltransferase: FOB45_10455; cob(I)alamin adenosyltransferase: cobO.

Modules complete in this genome
* Heme biosynthesis, plants and bacteria, glutamate => heme (M00121)
* Cobalamin biosynthesis, cobyrinate a,c-diamide => cobalamin (M00122)
* Siroheme biosynthesis, glutamyl-tRNA => siroheme (M00846)
